MapMan bin: Redox homeostasis > ascorbate-based redox regulation > monodehydroascorbate reductase (MDAR)
Species: Setaria viridis
Database: MapMan bin assignment (PLAZA 5.0)
Identifier: 10.5.2
Parent bin: Redox homeostasis > ascorbate-based redox regulation

Genes assigned to this bin (6):
LOC117861672 LOC140223280 LOC140221698 LOC117843915 LOC117835013 LOC117859493
